Clusters of the STRING functional association network
Organism: Streptomyces lincolnensis
Each line gives the genes, then the name.

ANS64103.1, ANS64104.1, ANS64105.1, ANS65892.1, ANS65893.1, ANS65894.1, ANS65895.1, ANS66641.1, ANS66801.1, ANS68525.1, ANS68527.1, ANS68528.1, ANS68529.1, ANS68618.1, ANS68619.1, ANS68620.1, ANS70441.1, ANS70442.1, ANS70443.1, ANS70444.1, ANS70566.1, ANS70567.1, ANS70568.1, ANS70569.1, ANS70570.1 -> Pentose transmembrane transport, and ABC transporter, permease
ANS64103.1, ANS64104.1, ANS64105.1, ANS65892.1, ANS65893.1, ANS65894.1, ANS65895.1, ANS66641.1, ANS66801.1, ANS68525.1, ANS68527.1, ANS68528.1, ANS68529.1, ANS68618.1, ANS68619.1, ANS68620.1, ANS70441.1, ANS70442.1, ANS70443.1, ANS70444.1 -> Pentose transmembrane transport, and ABC transporter, permease
ANS65892.1, ANS65893.1, ANS65894.1, ANS65895.1, ANS66641.1, ANS66801.1, ANS68525.1, ANS68527.1, ANS68528.1, ANS68529.1, ANS68618.1, ANS68619.1, ANS68620.1 -> Mixed, incl. D-xylose transmembrane transport, and ABC transporter, permease
ANS65892.1, ANS65893.1, ANS65894.1, ANS65895.1, ANS68525.1, ANS68527.1, ANS68528.1, ANS68529.1 -> Mixed, incl. D-ribose pyranase, and ABC transporter, permease
ANS66641.1, ANS66801.1, ANS68618.1, ANS68619.1, ANS68620.1 -> D-xylose transmembrane transport, and Branched-chain amino acid transport system / permease component
ANS70566.1, ANS70567.1, ANS70568.1, ANS70569.1, ANS70570.1 -> ABC-type D-ribose transporter activity, and Branched-chain amino acid transport system / permease component
glmS, glmU, ANS66092.1, glmM, nagB, ANS68695.1 -> N-acetylglucosamine metabolic process, and Amino sugar biosynthetic process
ANS65382.1, rbsA, ANS65384.1, rbsK, rbsD -> Mixed, incl. Ribokinase, and D-ribose pyranase
ANS64974.1, ANS64975.1, ANS64976.1, ANS64977.1, ANS64978.1, ANS64979.1 -> Mixed, incl. Pentose transmembrane transport, and D-galactonate dehydratase DgoD-like
ANS69586.1, ANS69587.1, ANS69588.1, ANS69589.1, ANS69590.1 -> Mixed, incl. L-rhamnose mutarotase, and L-rhamnonate dehydratase-like
ANS62350.1, ANS65659.1, ANS66019.1, ANS69858.1, ANS69859.1, ANS69860.1, ANS69861.1, ANS69862.1, ANS69863.1, ANS69867.1, rbsA-2, ANS69869.1, ANS69870.1, ANS69871.1, ANS69872.1, ANS69873.1, ANS69874.1, ANS69875.1, ANS69880.1 -> Mixed, incl. Rhamnose isomerase-related, and LUD domain
ANS69861.1, ANS69862.1, ANS69863.1, ANS69867.1, rbsA-2, ANS69869.1, ANS69870.1, ANS69871.1, ANS69872.1, ANS69873.1, ANS69874.1 -> Mixed, incl. Rhamnose isomerase-related, and L-rhamnose mutarotase
rbsA-2, ANS69869.1, ANS69870.1, ANS69871.1, ANS69873.1 -> ABC-type D-ribose transporter activity, and Branched-chain amino acid transport system / permease component
ANS69861.1, ANS69862.1, ANS69863.1, ANS69867.1, ANS69872.1 -> Rhamnose isomerase-related, and L-rhamnose mutarotase
ANS62350.1, ANS65659.1, ANS66019.1, ANS69858.1, ANS69859.1, ANS69860.1 -> Mixed, incl. LUD domain, and Cysteine-rich domain
ANS62313.1, iolG, ANS62315.1, ANS62317.1, ANS65371.1, ANS65372.1, ANS65373.1, ANS65374.1, ANS65375.1, ANS68751.1, ANS69016.1, ANS69017.1, ANS69494.1, ANS69495.1, ANS69496.1, ANS69497.1, ANS69498.1, ANS69499.1, iolG-2, ANS69501.1, ANS69502.1, ANS69503.1, ANS69504.1, ANS69505.1, ANS69506.1, ANS69507.1, ANS69673.1, ANS70067.1, ANS70214.1, ANS70215.1, ANS70216.1, ANS70217.1, ANS70529.1, ANS70550.1, ANS70551.1, ANS70552.1, ANS70554.1, ANS70555.1 -> Mixed, incl. Inositol catabolic process, and Xylose isomerase-like superfamily
ANS62313.1, iolG, ANS62315.1, ANS62317.1, ANS65371.1, ANS65372.1, ANS65373.1, ANS65374.1, ANS65375.1, ANS68751.1, ANS69016.1, ANS69017.1, ANS69494.1, ANS69495.1, ANS69496.1, ANS69497.1, ANS69498.1, ANS69499.1, iolG-2, ANS69503.1, ANS69504.1, ANS69505.1, ANS69506.1, ANS69507.1, ANS69673.1, ANS70067.1, ANS70214.1, ANS70215.1, ANS70216.1, ANS70217.1, ANS70529.1 -> Mixed, incl. Inositol phosphate metabolism, and Periplasmic binding protein
ANS62313.1, iolG, ANS65371.1, ANS65372.1, ANS65373.1, ANS65374.1, ANS65375.1, ANS68751.1, ANS69016.1, ANS69017.1, ANS69494.1, ANS69495.1, ANS69496.1, ANS69497.1, ANS69498.1, ANS69499.1, iolG-2, ANS69503.1, ANS69504.1, ANS69505.1, ANS69506.1, ANS69507.1, ANS70214.1, ANS70215.1, ANS70216.1, ANS70217.1 -> Mixed, incl. Inositol phosphate metabolism, and Periplasmic binding protein
ANS62313.1, iolG, ANS65371.1, ANS65372.1, ANS65373.1, ANS65374.1, ANS65375.1, ANS69017.1, ANS69494.1, ANS69495.1, ANS69496.1, ANS69497.1, ANS69498.1, ANS69499.1, iolG-2, ANS69507.1, ANS70214.1, ANS70215.1, ANS70216.1, ANS70217.1 -> Inositol phosphate metabolism, and Xylose isomerase-like TIM barrel
ANS65371.1, ANS65372.1, ANS65373.1, ANS65374.1, ANS65375.1, ANS69017.1, ANS69494.1, ANS69495.1, ANS69499.1, iolG-2 -> Inositol phosphate metabolism
ANS65371.1, ANS65372.1, ANS65373.1, ANS65374.1, ANS69495.1 -> Inositol phosphate metabolism
ANS62524.1, ANS63065.1, ANS63067.1, ANS63068.1, ANS63152.1, ANS63456.1, ANS63457.1, ANS63458.1, ANS63459.1, ANS63460.1, ANS63461.1, ANS63462.1, ANS64856.1, ANS65815.1, ANS67594.1 -> Mixed, incl. pfkB family carbohydrate kinase, and KDPG/KHG aldolase
ANS63065.1, ANS63067.1, ANS63068.1, ANS64856.1, ANS67594.1 -> KDPG/KHG aldolase, and pfkB family carbohydrate kinase
ANS62313.1, iolG, ANS70215.1, ANS70216.1, ANS70217.1 -> Inositol 2-dehydrogenase/D-chiro-inositol 3-dehydrogenase, and Xylose isomerase-like TIM barrel
ANS68751.1, ANS69503.1, ANS69504.1, ANS69505.1, ANS69506.1 -> Mixed, incl. Phytanoyl-CoA dioxygenase, and Bacterial regulatory proteins, lacI family
ANS70550.1, ANS70551.1, ANS70552.1, ANS70554.1, ANS70555.1 -> Mixed, incl. Fructosamine/Ketosamine-3-kinase, and DegT/DnrJ/EryC1/StrS aminotransferase
ANS64968.1, ANS64969.1, ANS68053.1, ANS68054.1, ANS69217.1, ANS69218.1, ANS69219.1, ANS69220.1, ANS69221.1, ANS69222.1, ANS69223.1, ANS69224.1, ANS69225.1, ANS69226.1, ANS69227.1, ANS69228.1, ANS69229.1, ANS69230.1, ANS69231.1, ANS69232.1, ANS69366.1, ANS69367.1, ANS69368.1, ANS70153.1, ANS70154.1, ANS70155.1, ANS70156.1, ANS70157.1, ANS70158.1, ANS70159.1, ANS70160.1, ANS70562.1, ANS70563.1, ANS70565.1, ANS70697.1, ANS70698.1 -> Mixed, incl. ThuA-like domain, and Xylose isomerase-like TIM barrel
ANS64968.1, ANS64969.1, ANS68053.1, ANS68054.1, ANS69217.1, ANS69218.1, ANS69219.1, ANS69220.1, ANS69221.1, ANS69222.1, ANS69223.1, ANS69224.1, ANS69225.1, ANS69226.1, ANS69227.1, ANS69228.1, ANS69229.1, ANS69230.1, ANS69231.1, ANS69232.1, ANS69366.1, ANS69367.1, ANS69368.1, ANS70562.1, ANS70563.1, ANS70565.1, ANS70697.1, ANS70698.1 -> Mixed, incl. ThuA-like domain, and Xylose isomerase-like TIM barrel
ANS69217.1, ANS69218.1, ANS69219.1, ANS69220.1, ANS69221.1, ANS69222.1, ANS69223.1, ANS69224.1, ANS69225.1, ANS69226.1, ANS69227.1, ANS69228.1, ANS69229.1, ANS69230.1, ANS69231.1, ANS69232.1, ANS69366.1, ANS69367.1, ANS69368.1, ANS70562.1, ANS70563.1, ANS70565.1 -> Mixed, incl. ThuA-like domain, and Xylose isomerase-like TIM barrel
ANS69223.1, ANS69224.1, ANS69225.1, ANS69226.1, ANS69227.1, ANS69228.1, ANS69229.1, ANS69230.1, ANS69231.1, ANS69232.1, ANS69366.1, ANS69367.1, ANS69368.1, ANS70562.1, ANS70563.1, ANS70565.1 -> Mixed, incl. ThuA-like domain, and PKD domain
ANS69223.1, ANS69224.1, ANS69225.1, ANS69226.1, ANS69227.1, ANS69228.1, ANS69229.1, ANS69230.1, ANS69231.1, ANS69232.1, ANS70565.1 -> Mixed, incl. PKD domain, and Xylose isomerase-like TIM barrel
ANS69226.1, ANS69227.1, ANS69228.1, ANS69229.1, ANS69230.1, ANS69231.1 -> Mixed, incl. TatD related DNase, and AP endonuclease 2, zinc binding site
ANS69218.1, ANS69219.1, ANS69220.1, ANS69221.1, ANS69222.1 -> Mixed, incl. Homoserine dehydrogenase, NAD binding domain, and ABC-type D-ribose transporter activity
ANS70155.1, ANS70156.1, ANS70157.1, ANS70158.1, ANS70159.1, ANS70160.1 -> Mixed, incl. C-type lectin fold, and HopA1 effector protein
ANS62934.1, ANS62935.1, ANS63344.1, ANS63345.1, ANS63346.1, ANS63347.1, ANS63348.1, recD2, ANS65381.1, ANS65388.1, ANS65389.1, ANS65390.1, ANS65391.1, ANS65392.1, ANS65397.1, ANS65398.1 -> Mostly uncharacterized, incl. Gfo/Idh/MocA-like oxidoreductase, C-terminal, and SMI1 / KNR4 family (SUKH-1)
ANS62934.1, ANS62935.1, recD2, ANS65381.1, ANS65388.1, ANS65389.1, ANS65390.1, ANS65391.1, ANS65392.1, ANS65397.1, ANS65398.1 -> Mostly uncharacterized, incl. SMI1 / KNR4 family (SUKH-1), and Exodeoxyribonuclease V activity
ANS65388.1, ANS65389.1, ANS65390.1, ANS65391.1, ANS65397.1, ANS65398.1 -> Mixed, incl. Xylose isomerase-like TIM barrel, and 4-hydroxy-tetrahydrodipicolinate synthase activity
ANS63344.1, ANS63345.1, ANS63346.1, ANS63347.1, ANS63348.1 -> Mixed, incl. Streptogrisin prodomain, and ThuA-like domain
ANS62422.1, ANS62596.1, ANS62597.1, ANS62842.1, ANS62922.1, ANS62931.1, ANS62932.1, ANS62936.1, ANS63037.1, ANS63241.1, ANS63322.1, ANS63324.1, xylA, xylB, ANS63519.1, ANS63520.1, ANS63521.1, ANS63528.1, ANS63575.1, ANS63578.1, ANS63771.1, ANS63772.1, ANS64414.1, ANS64477.1, ANS65070.1, ANS65269.1, ANS65270.1, ANS65271.1, ANS65273.1, ANS65274.1, ANS65275.1, ANS65444.1, ANS66442.1, ANS67340.1, ANS67341.1, ANS67343.1, ANS68530.1, ANS68842.1, ANS68843.1, ANS68844.1, ANS68849.1, ANS68850.1, ANS68858.1, ANS69370.1, ANS69508.1, ANS69509.1, ANS69712.1, ANS69713.1, ANS69794.1, ANS70068.1, ANS70208.1, ANS70209.1, ANS70210.1, ANS70212.1, ANS70213.1, ANS70251.1, ANS70345.1 -> Mixed, incl. Transcriptional regulator LacI/GalR-like, sensor domain, and D-xylose metabolic process
ANS62422.1, ANS62596.1, ANS62597.1, ANS62842.1, ANS62922.1, ANS62931.1, ANS62932.1, ANS62936.1, ANS63037.1, ANS63241.1, ANS63322.1, ANS63324.1, ANS63528.1, ANS63575.1, ANS63771.1, ANS63772.1, ANS64414.1, ANS64477.1, ANS65444.1, ANS66442.1, ANS67340.1, ANS67341.1, ANS67343.1, ANS68530.1, ANS68842.1, ANS68843.1, ANS68844.1, ANS68849.1, ANS68850.1, ANS68858.1, ANS69370.1, ANS69508.1, ANS69509.1, ANS69712.1, ANS69713.1, ANS69794.1, ANS70068.1, ANS70208.1, ANS70209.1, ANS70210.1, ANS70212.1, ANS70213.1, ANS70251.1, ANS70345.1 -> Transcriptional regulator LacI/GalR-like, sensor domain, and Rv2993c-like, N-terminal
